Terpenoid backbone biosynthesis in Trichomonas vaginalis G3
Subsystem of Path2Models BMID000000141315, a genome-scale metabolic model of Trichomonas vaginalis G3. It holds 14 reactions and 23 genes.
The model assigns no subsystems; reactions are grouped by the KEGG pathway of their KEGG reaction, so a group may be only a fragment of its pathway. Arrows are two-way because the pipeline did not curate directions.

1. acetyl-CoA:acetoacetyl-CoA C-acetyltransferase (thioester-hydrolysing, carboxymethyl-forming), EC 2.3.3.10, 4.1.3.5
   H(+) + CoA + (3S)-3-hydroxy-3-methylglutaryl-CoA(5-) <=> acetoacetyl-CoA(4-) + H2O + acetyl-CoA(4-)  (intracellular)
   Genes: TVAG_304570 or TVAG_438940

2. Acetyl-CoA:acetyl-CoA C-acetyltransferase, EC 2.3.1.16, 2.3.1.9
   CoA + acetoacetyl-CoA(4-) <=> 2 acetyl-CoA(4-)  (intracellular)
   Genes: TVAG_258280

3. (R)-Mevalonate:NADP+ oxidoreductase (CoA acylating), EC 1.1.1.34
   2 H(+) + (3S)-3-hydroxy-3-methylglutaryl-CoA(5-) + 2 NADPH <=> CoA + (R)-mevalonate + 2 NADP(+)  (intracellular)
   Genes: TVAG_056640

4. ATP:(R)-mevalonate 5-phosphotransferase, EC 2.7.1.36
   H(+) + (R)-5-phosphonatomevalonate(3-) + ADP <=> ATP + (R)-mevalonate  (intracellular)
   Genes: TVAG_424580

5. (R)-Mevalonate:NAD+ oxidoreductase (CoA-acetylating), EC 1.1.1.88
   2 H(+) + 2 NADH(2-) + (3S)-3-hydroxy-3-methylglutaryl-CoA(5-) <=> CoA + (R)-mevalonate + 2 NAD(+)  (intracellular)
   Genes: TVAG_056640

6. Isopentenyl-diphosphate delta3-delta2-isomerase, EC 5.3.3.2
   Dimethylallyl diphosphate <=> Isopentenyl diphosphate  (intracellular)
   Genes: TVAG_116230 or TVAG_495540

7. ATP:(R)-5-diphosphomevalonate carboxy-lyase (adding ATP; isopentenyl-diphosphate-forming), EC 4.1.1.33
   H(+) + CO(2) + ADP + Isopentenyl diphosphate + phosphate <=> ATP + (R)-Mevalonate-5-diphosphate  (intracellular)
   Genes: TVAG_302660

8. ATP:(R)-5-phosphomevalonate phosphotransferase, EC 2.7.4.2
   (R)-Mevalonate-5-diphosphate + ADP <=> H(+) + ATP + (R)-5-phosphonatomevalonate(3-)  (intracellular)
   Genes: TVAG_128700

9. GPPSYN-RXN, EC 2.5.1.1, 2.5.1.10, 2.5.1.29
   Dimethylallyl diphosphate + Isopentenyl diphosphate <=> Geranyl diphosphate + diphosphate(3-)  (intracellular)
   Genes: TVAG_150090 or TVAG_353270 or TVAG_388030

10. Geranyl-diphosphate:isopentenyl-diphosphate geranyltrans-transferase, EC 2.5.1.1, 2.5.1.10, 2.5.1.29
   Geranyl diphosphate + Isopentenyl diphosphate <=> diphosphate(3-) + Farnesyl diphosphate  (intracellular)
   Genes: TVAG_150090 or TVAG_353270 or TVAG_388030

11. (2E,6E)-farnesyl-diphosphate:isopentenyl-diphosphate cistransferase (adding 10-55 isopentenyl units), EC 2.5.1.87
   Farnesyl diphosphate + Isopentenyl diphosphate <=> diphosphate(3-) + Dehydrodolichol diphosphate  (intracellular)
   Genes: TVAG_313970

12. farnesyl-diphosphate:protein-cysteine farnesyltransferase, EC 2.5.1.58
   Farnesyl diphosphate + Protein-cysteine <=> diphosphate(3-) + S-Farnesyl protein  (intracellular)
   Genes: TVAG_151840 or TVAG_230550 or TVAG_257590 or TVAG_338240 or TVAG_434060

13. CAAX protease, EC 3.4.22.-, 3.4.24.84
   H2O + S-Farnesyl protein <=> a peptide + Protein C-terminal S-farnesyl-L-cysteine  (intracellular)
   Genes: TVAG_226550 or TVAG_077490 or TVAG_381360

14. S-Adenosyl-L-methionine:protein-C-terminal-S-farnesyl-L-cysteine O-methyltransferase, EC 2.1.1.100
   S-adenosyl-L-homocysteine + Protein C-terminal S-farnesyl-L-cysteine methyl ester <=> S-adenosyl-L-methionine + Protein C-terminal S-farnesyl-L-cysteine  (intracellular)
   Genes: TVAG_459020 or TVAG_476130